Alternate Carbon Metabolism in Klebsiella quasipneumoniae
Subsystem of Klebsiella_quasipneumoniae_IIIF3SW_P1 (RamanLab/Metabolic-Modelling-of-the-ISS-Microbiome), a genome-scale metabolic model of Klebsiella quasipneumoniae. It holds 4 reactions.
The model file names no subsystems; reactions are grouped by the subsystem or pathway that their identifiers have in BiGG, VMH, KEGG or MetaCyc, so a group may be only a fragment of its pathway.

reaction | equation | compartment | EC | gene rule | PMID
allantoate amidohydrolase | Allantoate + 2 H2O + 2 H+ → Ureidoglycolate + CO2 + 2 NH3 | cytosol | 3.5.3.9 | - | -
Maltodextrin phosphorylase (maltoheptaose) | Phosphate + Maltoheptaose → Maltohexaose + Glucose-1-phosphate | cytosol | - | - | -
Maltodextrin phosphorylase (maltohexaose) | Maltohexaose + Phosphate → Maltopentaose + Glucose-1-phosphate | cytosol | - | - | -
Maltodextrin phosphorylase (maltopentaose) | Maltopentaose + Phosphate → Maltotetraose + Glucose-1-phosphate | cytosol | - | - | -